Steroid biosynthesis in Debaryomyces hansenii (strain ATCC 36239 / CBS 767 / JCM 1990 / NBRC 0083 / IGC 2968)
Subsystem of Path2Models BMID000000141580, a genome-scale metabolic model of Debaryomyces hansenii (strain ATCC 36239 / CBS 767 / JCM 1990 / NBRC 0083 / IGC 2968). It holds 23 reactions and 16 genes.
The model assigns no subsystems; reactions are grouped by the KEGG pathway of their KEGG reaction, so a group may be only a fragment of its pathway. Arrows are two-way because the pipeline did not curate directions.

1. R07486 (MNXR17337_i), EC 1.14.21.6, 1.3.3.-
   2 H(+) + 5-dehydroavenasterol <=> avenasterol  (intracellular)
   Genes: ERG3

2. 5alpha-cholest-7-en-3beta-ol, NADH:oxygen 5-oxidoreductase (MNXR15305_i), EC 1.14.21.6
   2 H2O + cholesta-5,7-dien-3beta-ol + NAD(+) <=> H(+) + NADH(2-) + dioxygen + 5alpha-cholest-7-en-3beta-ol  (intracellular)
   Genes: ERG3

3. 5alpha-cholest-7-en-3beta-ol, NADPH:oxygen 5-oxidoreductase (MNXR3339_i), EC 1.14.21.6, 1.3.3.2
   2 H2O + NADP(+) + cholesta-5,7-dien-3beta-ol <=> H(+) + dioxygen + NADPH + 5alpha-cholest-7-en-3beta-ol  (intracellular)
   Genes: ERG3

4. sterol,NADPH:oxygen oxidoreductase (14-methyl cleaving) (MNXR33163_i), EC 1.14.13.70
   4 H2O + formate + 3 NADP(+) + 4α-methyl-5α-ergosta-8,14,24(28)-trien-3β-ol <=> 2 H(+) + obtusifoliol + 3 dioxygen + 3 NADPH  (intracellular)
   Genes: ERG11

5. R07509 (MNXR60427_i), EC 1.14.13.72
   4 H2O + 4α-carboxy-4β-methyl-5α-cholesta-8,24-dien-3β-ol + 3 NADP(+) <=> 2 H(+) + 3 dioxygen + 3 NADPH + 14-demethyllanosterol  (intracellular)
   Genes: ERG25 or ERG251

6. 4,4-dimethyl-5a-cholesta-8,24-dien-3b-ol:NADP+ D14-oxidoreductase (MNXR1000_i), EC 1.3.1.70
   H(+) + 4,4-dimethyl-5alpha-cholesta-8,14,24-trien-3beta-ol + NADPH <=> NADP(+) + 14-demethyllanosterol  (intracellular)
   Genes: ERG24

7. ergosterol:NADP+ Delta24(24(1))-oxidoreductase (MNXR1022_i), EC 1.3.1.71
   H(+) + ergosta-5,7,22,24(28)-tetraen-3beta-ol + NADPH <=> NADP(+) + ergosterol  (intracellular)
   Genes: ERG4

8. R07506 (MNXR60426_i)
   H(+) + ergosta-5,7,22,24(28)-tetraen-3beta-ol + NADPH <=> NADP(+) + ergosta-5,7,24(28)-trien-3beta-ol  (intracellular)
   Genes: ERG5

9. 5alpha-cholest-7-en-3beta-ol, NAD(P)H:oxygen 5-oxidoreductase (MNXR60425_i), EC 1.14.21.6
   H(+) + ergosta-5,7,24(28)-trien-3beta-ol + NADPH <=> NADP(+) + episterol  (intracellular)
   Genes: ERG3

10. R07497 (MNXR55133_i)
   fecosterol <=> episterol  (intracellular)
   Genes: ERG2

11. R07491 (MNXR60422_i), EC 1.14.21.6
   episterol <=> ergosta-5,7,24(28)-trien-3beta-ol  (intracellular)
   Genes: ERG3

12. R07483 (MNXR34688_i), EC 1.3.1.70
   H(+) + NADPH + 4α-methyl-5α-ergosta-8,14,24(28)-trien-3β-ol <=> NADP(+) + 4α-methyl-5α-ergosta-8,24-dien-3β-ol  (intracellular)
   Genes: ERG24

13. R07494 (MNXR60423_i), EC 1.1.1.170
   CO(2) + 3-dehydro-4-methylzymosterol + NADPH <=> 4α-carboxy-4β-methyl-5α-cholesta-8,24-dien-3β-ol + NADP(+)  (intracellular)
   Genes: ERG26

14. Lanosterol,NADPH:oxygen oxidoreductase (14-methyl cleaving) (MNXR3255_i), EC 1.14.13.70
   2 H(+) + 3 dioxygen + lanosterol + 3 NADPH <=> 4,4-dimethyl-5alpha-cholesta-8,14,24-trien-3beta-ol + 4 H2O + formate + 3 NADP(+)  (intracellular)
   Genes: ERG11

15. 4alpha-methylzymosterol:NADP+ 3-oxidoreductase (MNXR56252_i), EC 1.1.1.270
   H(+) + 3-dehydro-4-methylzymosterol + NADPH <=> 4alpha-methylzymosterol + NADP(+)  (intracellular)
   Genes: ERG27

16. presqualene-diphosphate diphosphate-lyase (reducing, squalene-forming) (MNXR8602_i), EC 1.3.1.-, 1.3.1.96, 2.5.1.21
   H(+) + presqualene diphosphate + NADPH <=> diphosphate(3-) + squalene + NADP(+)  (intracellular)
   Genes: ERG9

17. squalene,NADPH:oxygen oxidoreductase (2,3-epoxidizing) (MNXR4898_i), EC 1.14.13.132, 1.14.99.7
   H(+) + squalene + dioxygen + NADPH <=> (S)-2,3-epoxysqualene + H2O + NADP(+)  (intracellular)
   Genes: ERG1

18. (S)-2,3-Epoxysqualene mutase (cyclizing, lanosterol-forming) (MNXR3256_i), EC 5.4.99.7
   (S)-2,3-epoxysqualene <=> lanosterol  (intracellular)
   Genes: ERG7

19. farnesyl-diphosphate:farnesyl-diphosphate farnesyltransferase (MNXR59177_i), EC 2.5.1.-, 2.5.1.103, 2.5.1.21, 2.5.1.96
   2 Farnesyl diphosphate <=> diphosphate(3-) + presqualene diphosphate  (intracellular)
   Genes: ERG9

20. R07481 (MNXR17333_i), EC 2.1.1.41
   H(+) + S-adenosyl-L-homocysteine + 24-methylenecycloartanol <=> cycloartenol + S-adenosyl-L-methionine  (intracellular)
   Genes: ERG6

21. S-Adenosyl-L-methionine:zymosterol C-methyltransferase (MNXR55901_i), EC 2.1.1.41
   H(+) + fecosterol + S-adenosyl-L-homocysteine <=> S-adenosyl-L-methionine + zymosterol  (intracellular)
   Genes: ERG6

22. cholesterol ester acylhydrolase (MNXR5711_i), EC 3.1.1.13
   H2O + cholesterol ester <=> cholesterol + fatty acid anion  (intracellular)
   Genes: DEHA2E05390g

23. Acyl-CoA:cholesterol O-acyltransferase (MNXR5661_i), EC 2.3.1.26
   cholesterol + acyl-CoA <=> CoA + cholesterol ester  (intracellular)
   Genes: ARE2